Organism: Brassica napus. Proteins placed by automatic annotation (unreviewed entries).

Sub-pathway: (R)-pantoate from 3-methyl-2-oxobutanoate
Step 1 of 2: 3-methyl-2-oxobutanoate hydroxymethyltransferase (EC 2.1.2.11). Genes: BnaC06g42940D (GSBRNA2T00004716001, A0A078IRF2), BnaA07g38230D (GSBRNA2T00011685001, A0A078IS78)
  (6R)-5,10-methylene-5,6,7,8-tetrahydrofolate + 3-methyl-2-oxobutanoate + H2O = 2-dehydropantoate + (6S)-5,6,7,8-tetrahydrofolate [RHEA:11824]

Pathway: (R)-pantothenate biosynthesis (cofactor biosynthesis) in Brassica napus.
